Pathway: Propanoate metabolism - Providencia huaxiensis
KEGG pathway prq00640
Organism: Providencia huaxiensis (Prokaryotes > Bacteria > Enterobacteria > Providencia)
Derived from the reference map by orthology, which does not show that the pathway is active here.
Class: Metabolism > Carbohydrate metabolism

[Reactions]
  Propenoyl-CoA <=> 3-Hydroxypropionyl-CoA. 3-Hydroxypropionyl-CoA <=> Propenoyl-CoA + H2O (R03045, EC 4.2.1.17). Catalysed by enoyl-CoA hydratase: CYG50_15055; 3-hydroxyacyl-CoA dehydrogenase / enoyl-CoA hydratase / 3-hydroxybutyryl-CoA epimerase: fadJ (CYG50_02435); 3-hydroxyacyl-CoA dehydrogenase / enoyl-CoA hydratase / 3-hydroxybutyryl-CoA epimerase / enoyl-CoA isomerase: fadB (CYG50_13155).
  3-Oxopropanoate => Acetyl-CoA. 3-Oxopropanoate + CoA + NAD+ <=> Acetyl-CoA + CO2 + NADH + H+ (R00705, EC 1.2.1.18, 1.2.1.27). Catalysed by malonate-semialdehyde dehydrogenase (acetylating) / methylmalonate-semialdehyde dehydrogenase: CYG50_22310.
  3-Oxopropanoate => Acetyl-CoA. 3-Oxopropanoate + CoA + NADP+ <=> Acetyl-CoA + CO2 + NADPH + H+ (R00706, EC 1.2.1.18). Catalysed by malonate-semialdehyde dehydrogenase (acetylating) / methylmalonate-semialdehyde dehydrogenase: CYG50_22310.
  Propanoyl-CoA => (S)-Methylmalonyl-CoA. ATP + Propanoyl-CoA + HCO3- <=> ADP + Orthophosphate + (S)-Methylmalonyl-CoA (R01859, EC 6.4.1.3). Catalysed by acetyl-CoA/propionyl-CoA/long-chain acyl-CoA carboxylase, biotin carboxylase, biotin carboxyl carrier protein: CYG50_02925.
  Oxaloacetate + Propanoyl-CoA <=> 2-Methylcitrate. 2-Methylcitrate + CoA <=> Propanoyl-CoA + Oxaloacetate + H2O (R00931, EC 2.3.3.5). Catalysed by 2-methylcitrate synthase: prpC (CYG50_01465).
  2-Methylcitrate => (Z)-But-2-ene-1,2,3-tricarboxylate. 2-Methylcitrate <=> (Z)-But-2-ene-1,2,3-tricarboxylate + H2O (R04424, EC 4.2.1.79). Catalysed by 2-methylcitrate dehydratase: CYG50_01460.
  (Z)-But-2-ene-1,2,3-tricarboxylate <=> (2S,3R)-3-Hydroxybutane-1,2,3-tricarboxylate. (2S,3R)-3-Hydroxybutane-1,2,3-tricarboxylate <=> (Z)-But-2-ene-1,2,3-tricarboxylate + H2O (R04425, EC 4.2.1.99). Catalysed by aconitate hydratase 2 / 2-methylisocitrate dehydratase: acnB (CYG50_22725); aconitate hydratase A / 2-methylisocitrate dehydratase: acnA (CYG50_04930).
  (2S,3R)-3-Hydroxybutane-1,2,3-tricarboxylate <=> Succinate. (2S,3R)-3-Hydroxybutane-1,2,3-tricarboxylate <=> Pyruvate + Succinate (R00409, EC 4.1.3.30). Catalysed by isocitrate/methylisocitrate lyase: aceA (CYG50_14010); methylisocitrate lyase: prpB (CYG50_01470).
  Propanoyl-CoA <=> Propionyladenylate. Propionyladenylate + CoA <=> AMP + Propanoyl-CoA (R00926, EC 6.2.1.1). Catalysed by acetyl-CoA synthetase: acs (CYG50_15825).
  Propionyladenylate <=> Propanoate. ATP + Propanoate <=> Diphosphate + Propionyladenylate (R01354, EC 6.2.1.1). Catalysed by acetyl-CoA synthetase: acs.
  Propanoyl phosphate <=> Propanoyl-CoA. Propanoyl-CoA + Orthophosphate <=> Propanoyl phosphate + CoA (R00921, EC 2.3.1.8). Catalysed by phosphate acetyltransferase: CYG50_02650; putative phosphotransacetylase: CYG50_19300.
  2-Oxobutanoate <=> Propanoyl-CoA. 2-Oxobutanoate + CoA <=> Propanoyl-CoA + Formate (R06987, EC 2.3.1.54). Catalysed by formate C-acetyltransferase: pflB (CYG50_09525).
  Enzyme N6-(dihydrolipoyl)lysine => Enzyme N6-(lipoyl)lysine. Enzyme N6-(dihydrolipoyl)lysine + NAD+ <=> Enzyme N6-(lipoyl)lysine + NADH + H+ (R07618, EC 1.8.1.4). Catalysed by dihydrolipoyl dehydrogenase: lpdA (CYG50_22695).
  Propanoate <=> Propanoyl-CoA. Acetyl-CoA + Propanoate <=> Acetate + Propanoyl-CoA (R00928, EC 2.8.3.1). Catalysed by propionate CoA-transferase: CYG50_18790.
  Propanoate <=> Propanoyl phosphate. ATP + Propanoate <=> ADP + Propanoyl phosphate (R01353, EC 2.7.2.1). Catalysed by acetate kinase: CYG50_02655.
  Propenoyl-CoA => Propanoyl-CoA. Propanoyl-CoA + NADP+ <=> Propenoyl-CoA + NADPH + H+ (R00919, EC 1.3.1.-). Catalysed by acrylyl-CoA reductase (NADPH): CYG50_19740.
  Acetyl-CoA => Malonyl-CoA. ATP + Acetyl-CoA + HCO3- <=> ADP + Orthophosphate + Malonyl-CoA (R00742, EC 6.4.1.2). Catalysed by acetyl-CoA carboxylase, biotin carboxylase subunit: accC (CYG50_19730); acetyl-CoA carboxylase carboxyl transferase subunit alpha: accA (CYG50_05645), accA (CYG50_20835); acetyl-CoA carboxylase carboxyl transferase subunit beta: accD (CYG50_02585); acetyl-CoA carboxylase biotin carboxyl carrier protein: accB (CYG50_22945); acetyl-CoA/propionyl-CoA/long-chain acyl-CoA carboxylase, biotin carboxylase, biotin carboxyl carrier protein: CYG50_02925.
  (S)-Methylmalonate semialdehyde => Propanoyl-CoA. (S)-Methylmalonate semialdehyde + CoA + NAD+ <=> Propanoyl-CoA + CO2 + NADH + H+ (R00935, EC 1.2.1.27). Catalysed by malonate-semialdehyde dehydrogenase (acetylating) / methylmalonate-semialdehyde dehydrogenase: CYG50_22310.
  Succinate <=> Succinyl-CoA. ATP + Succinate + CoA <=> ADP + Orthophosphate + Succinyl-CoA (R00405, EC 6.2.1.5). Catalysed by succinyl-CoA synthetase alpha subunit: sucD (CYG50_10295); succinyl-CoA synthetase beta subunit: sucC (CYG50_10300).
  Glycerone phosphate => Methylglyoxal. Glycerone phosphate <=> Methylglyoxal + Orthophosphate (R01016, EC 4.2.3.3). Catalysed by methylglyoxal synthase: CYG50_09200.
  Methylglyoxal => Hydroxyacetone. Methylglyoxal + NADPH + H+ <=> Hydroxyacetone + NADP+ (R02528, EC 1.1.1.-). Catalysed by NADP-dependent alcohol dehydrogenase: CYG50_05430.
  (S)-Lactate <=> Lactoyl-CoA. Lactoyl-CoA + Propanoate <=> (S)-Lactate + Propanoyl-CoA (R01449, EC 2.8.3.1). Catalysed by propionate CoA-transferase: CYG50_18790.

[Compounds on the reference map, across all species]
Acetyl-CoA; Succinate; Thiamin diphosphate; Malonyl-CoA; Succinyl-CoA; beta-Alanine; Propanoyl-CoA; 2-Oxobutanoate; Glycerone phosphate; Propanoate; (S)-Lactate; 3-Oxopropanoate; (S)-Lactaldehyde; Propanal; Acrylic acid; Methylglyoxal; Propane-1,2-diol; (S)-Methylmalonyl-CoA; Propynoate; Lactoyl-CoA; Propenoyl-CoA; 3-Hydroxypropanoate; (R)-Methylmalonyl-CoA; Methylmalonate; 2-Methylcitrate; beta-Alanyl-CoA; Propanoyl phosphate; (Z)-But-2-ene-1,2,3-tricarboxylate; (2S,3R)-3-Hydroxybutane-1,2,3-tricarboxylate; Hydroxyacetone; 3-Hydroxypropionyl-CoA; Propane-1-ol; Propionyladenylate; 2-Hydroxybutanoic acid; 3-Oxopropionyl-CoA; (S)-Methylmalonate semialdehyde; Enzyme N6-(lipoyl)lysine; Enzyme N6-(dihydrolipoyl)lysine; 2-(alpha-Hydroxypropyl)thiamine diphosphate; Enzyme N6-(S-propyldihydrolipoyl)lysine; 2-Methyl-trans-aconitate

[Modules complete in this genome]
  Methylcitrate cycle (M00982)

[Related pathways]
  Glycolysis / Gluconeogenesis; Citrate cycle (TCA cycle); Glycine, serine and threonine metabolism; Cysteine and methionine metabolism; Valine, leucine and isoleucine degradation; beta-Alanine metabolism; Pyruvate metabolism; C5-Branched dibasic acid metabolism; Pantothenate and CoA biosynthesis
